# Protein homeostasis > ubiquitin-proteasome system > 26S proteasome > 19S regulatory particle > non-ATPase components > regulatory component RPN10

Organism: Solanum tuberosum
Source: MapMan bin assignment (PLAZA 5.0)

Genes assigned to this bin (2):
- LOC102584699 (26S proteasome non-ATPase regulatory subunit 4 homolog)
- LOC102594714 (26S proteasome non-ATPase regulatory subunit 4 homolog)

Identifier: 19.2.5.2.2.9
Parent bin: Protein homeostasis > ubiquitin-proteasome system > 26S proteasome > 19S regulatory particle > non-ATPase components
